Organism: Aidingimonas halophila. Proteins placed by automatic annotation (unreviewed entries).

Member: apolipoprotein N-acyltransferase (EC 2.3.1.269). Genes: lnt (SAMN05443545_11110, A0A1H3H4Q9)
  N-terminal S-1,2-diacyl-sn-glyceryl-L-cysteinyl-[lipoprotein] + a glycerophospholipid = N-acyl-S-1,2-diacyl-sn-glyceryl-L-cysteinyl-[lipoprotein] + a 2-acyl-sn-glycero-3-phospholipid + H(+) [RHEA:48228]

Pathway: lipoprotein biosynthesis (N-acyl transfer) (protein modification) in Aidingimonas halophila.
